Lysine biosynthesis in Gemella haemolysans NCTC10459

Genome GCF_900638055.1 (Bacilli); 7 of 12 orthologous groups present.

- MetL1, Aspartate kinase (COG0527; EC 2.7.2.4): EL214_RS01630 (WP_004263332.1, 435 aa)
- Asd, Aspartate-semialdehyde dehydrogenase (COG0136; EC 1.2.1.11): EL214_RS01610 (WP_003143995.1, 358 aa)
- DapA, 4-hydroxy-tetrahydrodipicolinate synthase (COG0329; EC 4.3.3.7): EL214_RS01410 (WP_003143986.1, 296 aa), EL214_RS08540 (WP_003144398.1, 292 aa)
- DapB, 4-hydroxy-tetrahydrodipicolinate reductase (COG0289; EC 1.17.1.8): EL214_RS01415 (WP_004263328.1, 247 aa)
- DapD, Tetrahydrodipicolinate N-succinyltransferase (COG2171; EC 2.3.1.117): EL214_RS01420 (WP_004263631.1, 233 aa)
- AbgB, N-acetyldiaminopimelate deacetylase (COG1473; EC 3.5.1.47): EL214_RS01425 (WP_003143992.1, 385 aa), EL214_RS02760 (WP_003144652.1, 93 aa), EL214_RS02765 (WP_003144672.1, 385 aa)
- LysA, Diaminopimelate decarboxylase (COG0019; EC 4.1.1.20): EL214_RS01405 (WP_003143991.1, 430 aa)
Not found in this genome: DapF (COG0253), ARO8 (COG1167), LysX (COG0189), Lys2b (COG3320), Saccharopine reductase (COG1748)
